Clusters of the STRING functional association network
Organism: Trinickia caryophylli

Mixed, incl. Helix-turn-helix, HxlR type, and NmrA-like family: SME99049.1, SMF07948.1, SMF08478.1, SMF17857.1, SMF23709.1, SMF23717.1, SMF71270.1, SMF71276.1, SMF81507.1, SMF82849.1, SMF82851.1, SMF82854.1, SMF82856.1
Helix-turn-helix, HxlR type, and NmrA-like family: SME99049.1, SMF07948.1, SMF08478.1, SMF17857.1, SMF23709.1, SMF23717.1
Mixed, incl. Pirin, and Selenium: SMF00436.1, SMF00439.1, SMF18808.1, SMF18818.1, SMF18831.1, SMF18846.1, selD, azoR-3, SMF44001.1, SMF78412.1, SMF82439.1
Mixed, incl. Pirin, and NADH:quinone oxidoreductase, FMN-dependent: SMF00436.1, SMF00439.1, azoR-3, SMF44001.1, SMF78412.1, SMF82439.1
Selenium, and Pirin: SMF18808.1, SMF18818.1, SMF18831.1, SMF18846.1, selD
Mixed, incl. Entericidin A/B, and LTXXQ motif family protein: SMF04895.1, SMF04904.1, SMF04933.1, SMF13781.1, SMF29324.1, SMF76848.1
Mixed, incl. AsnC-type HTH domain, and Sulfur amino acid transmembrane transporter activity: SME95079.1, SME95090.1, SMF08554.1, acdS, SMF15484.1, SMF15492.1, SMF15510.1, SMF15517.1, SMF18604.1, SMF18618.1, SMF22942.1, SMF22953.1, SMF36164.1, SMF36169.1, SMF36173.1, SMF36195.1, SMF44080.1, SMF48023.1, SMF48040.1, SMF48092.1, SMF54057.1, SMF52477.1, SMF52582.1, SMF52591.1, SMF52651.1, SMF60889.1, SMF60910.1, SMF60936.1, SMF73619.1
Mixed, incl. AsnC-type HTH domain, and Sulfur amino acid transmembrane transporter activity: SMF08554.1, acdS, SMF15484.1, SMF15492.1, SMF15510.1, SMF15517.1, SMF18604.1, SMF18618.1, SMF22942.1, SMF22953.1, SMF36164.1, SMF36169.1, SMF36173.1, SMF36195.1, SMF48023.1, SMF48040.1, SMF48092.1, SMF54057.1, SMF52477.1, SMF60936.1, SMF73619.1
AsnC-type HTH domain, and Sulfur amino acid transmembrane transporter activity: SMF15484.1, SMF15492.1, SMF15510.1, SMF15517.1, SMF22942.1, SMF22953.1, SMF36164.1, SMF36169.1, SMF48023.1, SMF48040.1, SMF48092.1, SMF54057.1, SMF52477.1, SMF60936.1, SMF73619.1
AsnC-type HTH domain: SMF15510.1, SMF22942.1, SMF22953.1, SMF36164.1, SMF36169.1, SMF48023.1, SMF54057.1, SMF52477.1, SMF60936.1, SMF73619.1
AsnC-type HTH domain: SMF15510.1, SMF48023.1, SMF54057.1, SMF60936.1, SMF73619.1
Mixed, incl. D-isomer specific 2-hydroxyacid dehydrogenase, NAD-binding domain conserved site, and pfkB family carbohydrate kinase: SMF60837.1, SMF60855.1, SMF60861.1, SMF60866.1, SMF60871.1
Mixed, incl. Putative hydrolase RBBP9/YdeN, and 1-aminocyclopropane-1-carboxylate deaminase/D-cysteine desulfhydrase: SMF08554.1, acdS, SMF18604.1, SMF18618.1, SMF36173.1, SMF36195.1
Mixed, incl. LTXXQ motif family protein, and DNA alkylation: SME95079.1, SME95090.1, SMF44080.1, SMF60889.1, SMF60910.1
Mostly uncharacterized, incl. SnoaL-like domain, and Alginate lyase: SME98367.1, SME98374.1, SME98382.1, SME98842.1, SMF15190.1, SMF13611.1, SMF13621.1, SMF36107.1, SMF36117.1, SMF50097.1, SMF50114.1, SMF50122.1, SMF50127.1, SMF53125.1, SMF65330.1, SMF65338.1, SMF70914.1, SMF70919.1, SMF70923.1, SMF72567.1, SMF76477.1
Mixed, incl. SnoaL-like domain, and Alginate lyase: SMF15190.1, SMF13611.1, SMF13621.1, SMF50097.1, SMF50114.1, SMF50122.1, SMF50127.1, SMF53125.1, SMF65330.1, SMF65338.1, SMF70914.1, SMF70919.1, SMF70923.1, SMF72567.1, SMF76477.1
Steroid degradation, and Phenazine biosynthesis: SMF15190.1, SMF50097.1, SMF53125.1, SMF65330.1, SMF65338.1, SMF76477.1
Mixed, incl. Calcineurin-like phosphoesterase domain, lpxH-type, and SnoaL-like domain: SMF13611.1, SMF13621.1, SMF70914.1, SMF70919.1, SMF70923.1
Mixed, incl. Sodium Bile acid symporter family, and Chloride channel, core: SME98367.1, SME98374.1, SME98382.1, SME98842.1, SMF36107.1, SMF36117.1
Protein transmembrane transport, and Signaling receptor binding: SME94668.1, SME94674.1, SME94684.1, SME94698.1, SME94707.1, SME94715.1, SME94725.1, SME94736.1, SME94743.1, SME94749.1, SME94754.1, SMF00242.1, SMF15032.1, SMF15089.1, SMF15105.1, SMF15113.1, SMF45485.1, SMF45545.1, SMF45564.1, SMF45570.1, SMF45580.1, SMF53891.1, SMF53986.1, SMF53993.1, SMF54884.1, SMF62418.1, SMF62428.1, SMF62476.1, SMF62491.1, SMF62502.1, SMF62512.1, SMF62547.1, SMF72745.1, SMF80125.1, SMF80166.1, SMF83121.1, SMF83125.1, SMF83130.1, SMF83134.1, SMF83139.1, SMF83234.1, SMF83335.1, SMF83300.1, SMF83988.1, SMF84053.1, SMF84207.1
Mixed, incl. Putative type VI secretion system Rhs element Vgr, and Type VI secretion system TssF: SME94668.1, SME94674.1, SME94684.1, SME94698.1, SME94707.1, SME94715.1, SME94725.1, SME94736.1, SME94743.1, SME94749.1, SME94754.1, SMF00242.1, SMF45545.1, SMF45564.1, SMF45570.1, SMF45580.1, SMF53986.1, SMF53993.1, SMF54884.1, SMF72745.1, SMF80125.1, SMF80166.1, SMF83234.1, SMF83335.1, SMF83300.1, SMF83988.1, SMF84053.1, SMF84207.1
Mixed, incl. Type VI secretion system, RhsGE-associated Vgr protein, and Type VI secretion system TssF: SME94668.1, SME94674.1, SME94684.1, SME94698.1, SME94707.1, SME94715.1, SME94725.1, SME94736.1, SME94743.1, SME94749.1, SME94754.1, SMF45545.1, SMF45564.1, SMF45570.1, SMF45580.1, SMF53986.1, SMF53993.1, SMF54884.1, SMF72745.1, SMF80125.1, SMF80166.1, SMF83988.1, SMF84207.1
Mixed, incl. Putative type VI secretion system Rhs element Vgr, and Type VI secretion system TssF: SME94668.1, SME94674.1, SME94684.1, SME94698.1, SME94707.1, SME94715.1, SME94725.1, SME94736.1, SME94743.1, SME94749.1, SME94754.1, SMF54884.1, SMF72745.1, SMF80125.1, SMF80166.1, SMF84207.1
Mostly uncharacterized, incl. AAA+ ATPase ClpV1, and Type VI secretion system protein TssA-like: SME94668.1, SME94674.1, SME94684.1, SME94698.1, SME94707.1, SME94715.1, SME94725.1, SME94736.1, SME94743.1, SME94749.1, SME94754.1
Mixed, incl. AAA+ ATPase ClpV1, and Type VI secretion system protein TssA-like: SME94725.1, SME94736.1, SME94743.1, SME94749.1, SME94754.1
Carbohydrate kinase, thermoresistant glucokinase, and Gluconate transporter: SME93269.1, SME93284.1, SMF03539.1, SMF81062.1, SMF81070.1
Type VI secretion system, RhsGE-associated Vgr protein, and Type VI secretion system TssF: SMF45545.1, SMF45564.1, SMF45570.1, SMF45580.1, SMF83988.1
Putative type VI secretion system Rhs element Vgr, and Signaling receptor binding: SMF00242.1, SMF83234.1, SMF83335.1, SMF83300.1, SMF84053.1
Protein transmembrane transport: SMF15032.1, SMF15089.1, SMF15105.1, SMF15113.1, SMF62418.1, SMF62428.1, SMF62476.1, SMF62491.1, SMF62502.1, SMF62512.1, SMF62547.1, SMF83121.1, SMF83125.1, SMF83130.1, SMF83134.1, SMF83139.1
Protein transmembrane transport: SMF62418.1, SMF62428.1, SMF62476.1, SMF62491.1, SMF62512.1, SMF62547.1, SMF83121.1, SMF83125.1, SMF83130.1, SMF83134.1, SMF83139.1
Mixed, incl. TssC1, N-terminal, and Hcp1-like superfamily: SMF62418.1, SMF62428.1, SMF62476.1, SMF62491.1, SMF62512.1
Mixed, incl. ImpA, N-terminal, and Type VI secretion, TssG: SMF83121.1, SMF83125.1, SMF83130.1, SMF83134.1, SMF83139.1
Mixed, incl. Pentapeptide repeat, and IcmF-related, N-terminal domain: SMF09115.1, SMF09125.1, SMF09132.1, SMF09139.1, SMF09164.1, SMF09173.1, SMF09183.1, SMF09203.1, SMF09226.1, SMF09252.1, SMF09258.1
Mixed, incl. IcmF-related, N-terminal domain, and Type VI secretion system protein TssA-like: SMF09115.1, SMF09125.1, SMF09132.1, SMF09139.1, SMF09203.1, SMF09226.1
Mixed, incl. DcrB, and ANK repeat: SMF48136.1, SMF48142.1, SMF48149.1, SMF48154.1, SMF48159.1, SMF48166.1
Mixed, incl. VRR-NUC domain, and Signaling receptor binding: SMF48399.1, SMF48409.1, SMF48418.1, SMF48424.1, SMF48435.1
Mixed, incl. Protein of unknown function (DUF3304), and Domain of unknown function DUF2235: SMF69286.1, SMF83207.1, SMF83213.1, SMF83218.1, SMF83221.1, SMF83226.1, SMF83230.1
Mixed, incl. Deacetylase activity, and GlmS/AgaS, SIS domain 1: SMF30795.1, SMF30804.1, SMF38164.1, SMF38173.1, SMF36028.1, SMF36049.1, SMF36062.1, SMF36069.1, SMF36076.1, SMF36082.1, SMF78082.1, SMF80278.1, SMF80282.1
Mixed, incl. Rhs repeat-associated core, and DcrB: SMF36565.1, SMF56476.1, SMF56485.1, SMF56495.1, SMF56503.1, SMF56512.1, SMF58440.1, SMF63931.1, SMF78697.1, SMF78702.1, SMF78710.1, SMF78718.1, SMF82277.1, SMF82281.1, SMF82284.1, SMF82288.1
Mixed, incl. YD repeat, and Sister chromatid cohesion: SMF56476.1, SMF56485.1, SMF63931.1, SMF82277.1, SMF82281.1, SMF82284.1, SMF82288.1
